One subsystem of EMBL GEMs Hyalangium minutum DSM 14724, a genome-scale metabolic model of Hyalangium minutum DSM 14724: 3 reactions and 6 genes.
The model file names no subsystems; reactions are grouped by the subsystem or pathway that their identifiers have in BiGG, VMH, KEGG or MetaCyc, so a group may be only a fragment of its pathway.

1. Acetyl-CoA synthase (propionate), EC 6.2.1.17
   ATP + Coenzyme A + Propionate (n-C3:0) => AMP + Propanoyl-CoA + Diphosphate  (cytosol)
   Genes: WP_044183114.1 or WP_044191030.1

2. Propionyl-CoA carboxylase, EC 6.4.1.3
   ATP + Bicarbonate + Propanoyl-CoA => ADP + H+ + (S)-Methylmalonyl-CoA + Phosphate  (cytosol)
   Genes: WP_044186125.1 or (WP_044199387.1 and WP_083969226.1)

3. (S)-Methylmalonate semialdehyde:NAD+ oxidoreductase (CoA-propanoylating), EC 1.2.1.27
   Coenzyme A + Nicotinamide adenine dinucleotide + (S)-Methylmalonate semialdehyde => CO2 + Nicotinamide adenine dinucleotide - reduced + Propanoyl-CoA  (cytosol)
   Genes: WP_044189241.1

Genes: WP_044183114.1, WP_044191030.1, WP_044189241.1, WP_044186125.1, WP_044199387.1, WP_083969226.1

Subsystem: Propanoate metabolism